Organism: Streptomyces davaonensis JCM 4913. Proteins placed by automatic annotation (unreviewed entries).

Member: phosphoenolpyruvate carboxykinase (GTP) (EC 4.1.1.32). Genes: pckG (BN159_3419, K4R3A3)
  oxaloacetate + GTP = phosphoenolpyruvate + GDP + CO2 [RHEA:10388]
Member: fructose-bisphosphatase (EC 3.1.3.11). Genes: glpX (BN159_3347, K4QUP6)
  beta-D-fructose 1,6-bisphosphate + H2O = beta-D-fructose 6-phosphate + phosphate [RHEA:11064]
Member: glucose-6-phosphate isomerase (EC 5.3.1.9). Genes: pgi1 (BN159_1810, K4R0K8), pgi2 (BN159_6541, K4RC74)
  alpha-D-glucose 6-phosphate = beta-D-fructose 6-phosphate [RHEA:11816]
Member: triose-phosphate isomerase (EC 5.3.1.1). Genes: tpiA (BN159_6537, K4R3T4)
  D-glyceraldehyde 3-phosphate = dihydroxyacetone phosphate [RHEA:18585]

Pathway: gluconeogenesis (carbohydrate biosynthesis) in Streptomyces davaonensis JCM 4913.
